341194 targets
Arabidopsis lyrata, PlantRegMap

Method: promoter scan with the factor's binding motif, no further support

Genes with the motif in their promoter (299):
311587, 311616, 311681, 312374, 314880, 315473, 315619, 317012, 318143, 318548, 319027, 322132, 323209, 325295, 325325, 327250, 328921, 329916, 331944, 332814, 333142, 333419, 335432, 336216, 340237,
343365, 343860, 347231, 347486, 350085, 352457, 352971, 353897, 356451, 356853, 359089, 470115, 470332, 470720, 470964, 471028, 471065, 471274, 471462, 471968, 472186, 472262, 472263, 472428, 472537,
472559, 473325, 473785, 473867, 475167, 475341, 475528, 475782, 475814, 476337, 476397, 476398, 476439, 476958, 477941, 478165, 478326, 478343, 478482, 478718, 478899, 479123, 479286, 479518, 479673,
479940, 480141, 480439, 480909, 481209, 481771, 481969, 482049, 482244, 482248, 482251, 482347, 482479, 482660, 482896, 482903, 483418, 483599, 483646, 484115, 484390, 484797, 484888, 485174, 485340,
485383, 486243, 486449, 486479, 486512, 486635, 487940, 488124, 488276, 488524, 488703, 488823, 489115, 489122, 489312, 489405, 489814, 489950, 490530, 490673, 491180, 491361, 491603, 491676, 491980,
492014, 492079, 492107, 492223, 492432, 492450, 492739, 492966, 493034, 493323, 494326, 494675, 494774, 494868, 494872, 495032, 495285, 495341, 495487, 495528, 495589, 495890, 495950, 496006, 496109,
496120, 496955, 887299, 887357, 887449, 887450, 887536, 887561, 887777, 887901, 889117, 890263, 890769, 891008, 891038, 891073, 891089, 891334, 891858, 891928, 894992, 895621, 897019, 897022, 897156,
897252, 897304, 897477, 898582, 898887, 899502, 900080, 900755, 901618, 904586, 905719, 906202, 906300, 906419, 907586, 908051, 909571, 911502, 912286, 913231, 913480, 913850, 914016, 914115, 914183,
914863, 915105, 915106, 916271, 916653, 917419, 917681, 917886, 918140, 918157, 918717, 919877, 919953, 920224, 920306, 920458, 920490, 920647, 921888, 922054, 922126, 922296, 922451, 922876, 923288,
923386, 923785, 924008, 924292, 924509, 925040, 925254, 925497, 925725, 925760, 927000, 927204, 927247, 927592, 928707, 929321, 930178, 930431, 931042, 931066, 931379, 931417, 932172, 932579, 932652,
933662, 934969, 935354, 935393, 936039, 936324, 936340, 936612, 936745, 937199, 937220, 937390, 937631, 937743, 938506, 939440, 939441, 939794, 939927, 940499, 940996, 941002, 941316, 942153, 942933,
942990, 943214, 943245, 944230, 944324, 944559, 944763, 944834, 945123, 945136, 945448, 945520, 945701, 946862, 946863, 946898, 947096, 947400, 947602, 947731, 950010, 950700, 951004, 952638
